Organism: Denitratisoma oestradiolicum. Proteins placed by automatic annotation (unreviewed entries).

Sub-pathway: lipid IV(A) from (3R)-3-hydroxytetradecanoyl-[acyl-carrier-protein] and UDP-N-acetyl-alpha-D-glucosamine
Step 1 of 6: acyl-[acyl-carrier-protein]--UDP-N-acetylglucosamine O-acyltransferase (EC 2.3.1.129). Genes: lpxA (DENOEST_0904, A0A6S6XYW0)
  a (3R)-hydroxyacyl-[ACP] + UDP-N-acetyl-alpha-D-glucosamine = a UDP-3-O-[(3R)-3-hydroxyacyl]-N-acetyl-alpha-D-glucosamine + holo-[ACP] [RHEA:67812]
Step 2 of 6: UDP-3-O-acyl-N-acetylglucosamine deacetylase (EC 3.5.1.108). Genes: lpxC (DENOEST_3078, A0A6S6YR37)
  a UDP-3-O-[(3R)-3-hydroxyacyl]-N-acetyl-alpha-D-glucosamine + H2O = a UDP-3-O-[(3R)-3-hydroxyacyl]-alpha-D-glucosamine + acetate [RHEA:67816]
Step 4 of 6: UDP-2,3-diacylglucosamine diphosphatase (EC 3.6.1.54). Genes: lpxH (DENOEST_2355, A0A6S6XU17)
  UDP-2-N,3-O-bis[(3R)-3-hydroxytetradecanoyl]-alpha-D-glucosamine + H2O = 2-N,3-O-bis[(3R)-3-hydroxytetradecanoyl]-alpha-D-glucosaminyl 1-phosphate + UMP + 2 H(+) [RHEA:25213]
Step 6 of 6: tetraacyldisaccharide 4'-kinase (EC 2.7.1.130). Genes: lpxK (DENOEST_3236, A0A6S6Y4T6)
  a lipid A disaccharide + ATP = a lipid IVA + ADP + H(+) [RHEA:67840]

Pathway: lipid IV(A) biosynthesis (glycolipid biosynthesis) in Denitratisoma oestradiolicum.
